Organism: Companilactobacillus suantsaicola. Proteins placed by automatic annotation (unreviewed entries).

Other members. Genes: EGT49_02295 (A0A4Z0JNL8), mvk (EGT49_02305, A0A4Z0JNX3)

Pathway: isopentenyl diphosphate biosynthesis via mevalonate pathway (isoprenoid biosynthesis) in Companilactobacillus suantsaicola.
